Purine and Pyrimidine Biosynthesis in Lysobacter spongiicola DSM 21749
Subsystem of EMBL GEMs Lysobacter spongiicola DSM 21749, a genome-scale metabolic model of Lysobacter spongiicola DSM 21749. It holds 22 reactions and 23 genes.
The model file names no subsystems; reactions are grouped by the subsystem or pathway that their identifiers have in BiGG, VMH, KEGG or MetaCyc, so a group may be only a fragment of its pathway.

- L-Aspartate + GTP + IMP -> N6-(1,2-Dicarboxyethyl)-AMP + GDP + 2 H+ + Phosphate in the cytosol. Adenylosuccinate synthase (EC 6.3.4.4), encoded by WP_078758994.1 or WP_078759203.1.
- N6-(1,2-Dicarboxyethyl)-AMP <-> AMP + Fumarate in the cytosol. Adenylsuccinate lyase (EC 4.3.2.2), encoded by WP_078757027.1.
- (S)-2-[5-Amino-1-(5-phospho-D-ribosyl)imidazole-4-carboxamido]succinate <-> 5-Amino-1-(5-Phospho-D-ribosyl)imidazole-4-carboxamide + Fumarate in the cytosol. Adenylosuccinate lyase (EC 4.3.2.2), encoded by WP_078757027.1.
- 10-Formyltetrahydrofolate + 5-Amino-1-(5-Phospho-D-ribosyl)imidazole-4-carboxamide <-> 5-Formamido-1-(5-phospho-D-ribosyl)imidazole-4-carboxamide + 5,6,7,8-Tetrahydrofolate in the cytosol. Phosphoribosylaminoimidazolecarboxamide formyltransferase (EC 2.1.2.3), encoded by WP_078758365.1.
- H2O + IMP <-> 5-Formamido-1-(5-phospho-D-ribosyl)imidazole-4-carboxamide in the cytosol. IMP cyclohydrolase (EC 3.5.4.10), encoded by WP_078758365.1.
- 10-Formyltetrahydrofolate + N1-(5-Phospho-D-ribosyl)glycinamide <-> N2-Formyl-N1-(5-phospho-D-ribosyl)glycinamide + H+ + 5,6,7,8-Tetrahydrofolate in the cytosol. Phosphoribosylglycinamide formyltransferase (EC 2.1.2.2), encoded by WP_078757755.1.
- ATP + N2-Formyl-N1-(5-phospho-D-ribosyl)glycinamide + L-Glutamine + H2O -> ADP + 2-(Formamido)-N1-(5-phospho-D-ribosyl)acetamidine + L-Glutamate + H+ + Phosphate in the cytosol. Phosphoribosylformylglycinamidine synthase (EC 6.3.5.3), encoded by WP_078758958.1.
- ATP + 2-(Formamido)-N1-(5-phospho-D-ribosyl)acetamidine -> ADP + 5-amino-1-(5-phospho-D-ribosyl)imidazole + 2 H+ + Phosphate in the cytosol. Phosphoribosylaminoimidazole synthase (EC 6.3.3.1), encoded by WP_078757754.1.
- L-Aspartate + Carbamoyl phosphate -> N-Carbamoyl-L-aspartate + H+ + Phosphate in the cytosol. Aspartate carbamoyltransferase (EC 2.1.3.2), encoded by WP_078758642.1.
- (S)-Dihydroorotate + H2O <-> N-Carbamoyl-L-aspartate + H+ in the cytosol. Dihydroorotase (EC 3.5.2.3), encoded by WP_078757499.1 or WP_078757856.1 or WP_078758772.1.
- ATP + L-Glutamine + H2O + UTP -> ADP + CTP + L-Glutamate + 2 H+ + Phosphate in the cytosol. CTP synthase (glutamine) (EC 6.3.4.2), encoded by WP_078759226.1.
- (S)-Dihydroorotate + Ubiquinone-8 -> Orotate + Ubiquinol-8 in the cytosol. Dihydoorotic acid dehydrogenase (quinone8), encoded by WP_078757521.1.
- Orotidine 5'-phosphate + Diphosphate <-> Orotate + 5-Phospho-alpha-D-ribose 1-diphosphate in the cytosol. Orotate phosphoribosyltransferase (EC 2.4.2.10), encoded by WP_078758161.1.
- L-Glutamine + H2O + 5-Phospho-alpha-D-ribose 1-diphosphate -> L-Glutamate + Diphosphate + 5-Phospho-beta-D-ribosylamine in the cytosol. Glutamine phosphoribosyldiphosphate amidotransferase (EC 2.4.2.14), encoded by WP_078759135.1.
- ATP + Glycine + 5-Phospho-beta-D-ribosylamine <-> ADP + N1-(5-Phospho-D-ribosyl)glycinamide + H+ + Phosphate in the cytosol. Phosphoribosylglycinamide synthase (EC 6.3.4.13), encoded by WP_078758226.1.
- ATP + Formate + N1-(5-Phospho-D-ribosyl)glycinamide -> ADP + N2-Formyl-N1-(5-phospho-D-ribosyl)glycinamide + H+ + Phosphate in the cytosol. GAR transformylase-T (EC 2.1.2.-), encoded by WP_078757616.1.
- (S)-Dihydroorotate + Menaquinone 8 -> Menaquinol 8 + Orotate in the cytosol. Dihydroorotic acid (menaquinone-8), encoded by WP_078757521.1.
- (S)-Dihydroorotate + O2 -> Hydrogen peroxide + Orotate in the cytosol. Dihydoorotic acid dehydrogenase  irreversible (EC 1.3.99.11), encoded by WP_078757521.1.
- H2O + IMP + NAD+ -> H+ + NADH + Xanthosine 5'-phosphate in the cytosol. IMP dehydrogenase (EC 1.1.1.205), encoded by WP_078756752.1 or WP_078756850.1 or WP_078758672.1.
- ATP + L-Glutamine + H2O + Xanthosine 5'-phosphate -> AMP + L-Glutamate + GMP + 2 H+ + Diphosphate in the cytosol. GMP synthase (EC 6.3.5.2), encoded by WP_078757421.1.
- H+ + Orotidine 5'-phosphate -> CO2 + UMP in the cytosol. Orotidine-5'-phosphate decarboxylase (EC 4.1.1.23), encoded by WP_078758947.1.
- 5-amino-1-(5-phospho-D-ribosyl)imidazole-4-carboxylate + L-Aspartate + ATP -> (S)-2-[5-Amino-1-(5-phospho-D-ribosyl)imidazole-4-carboxamido]succinate + ADP + H+ + Phosphate in the cytosol. Phosphoribosylaminoimidazolesuccinocarboxamide synthase (EC 6.3.2.6), encoded by WP_078757963.1.

Genes: WP_078757027.1, WP_078758994.1, WP_078759203.1, WP_078758365.1, WP_078758642.1, WP_078759226.1, WP_078757521.1, WP_078757499.1, WP_078757856.1, WP_078758772.1, WP_078757755.1, WP_078757616.1, WP_078759135.1, WP_078757421.1, WP_078756752.1, WP_078756850.1, WP_078758672.1, WP_078758947.1, WP_078758161.1, WP_078758226.1, WP_078757754.1, WP_078757963.1, WP_078758958.1